Selenocysteinyl-tRNA(Sec) biosynthesis in Brevundimonas alba

Class: Aminoacyl-tRNA biosynthesis. Proteins placed by automatic annotation (unreviewed entries).

Sub-pathway: L-seryl-tRNA(Sec) from L-serine and tRNA(Sec)
Step 1 of 1: serine--tRNA ligase (EC 6.1.1.11). Genes: serS (GGQ87_002456, A0A7X5YLH9)
  tRNA(Sec) + L-serine + ATP = L-seryl-tRNA(Sec) + AMP + diphosphate + H(+) [RHEA:42580]
  tRNA(Ser) + L-serine + ATP = L-seryl-tRNA(Ser) + AMP + diphosphate + H(+) [RHEA:12292]
